RNA processing > pre-mRNA splicing > spliceosome-associated non-snRNP MOS4-associated complex (MAC) > core components > component MOS4
Elaeis guineensis, MapMan bin assignment (PLAZA 5.0)

Identifier: 16.2.5.1.1
Parent bin: RNA processing > pre-mRNA splicing > spliceosome-associated non-snRNP MOS4-associated complex (MAC) > core components

Genes assigned to this bin (1):
- p5.00_sc00143_p0007
